Histidine biosynthesis in Actinomyces naeslundii FDAARGOS 1037

Genome GCF_016127855.1 (Actinomycetota); 9 of 11 orthologous groups present.

- PrsA, Phosphoribosylpyrophosphate synthetase (COG0462; EC 2.7.6.1): I6H94_RS00890 (WP_003780236.1, 330 aa)
  D-ribose 5-phosphate + ATP = 5-phospho-alpha-D-ribose 1-diphosphate + AMP + H(+)
- HisG, ATP phosphoribosyltransferase (COG0040; EC 2.4.2.17): I6H94_RS09350 (WP_003782388.1, 281 aa)
  1-(5-phospho-beta-D-ribosyl)-ATP + diphosphate = 5-phospho-alpha-D-ribose 1-diphosphate + ATP
- HisI2, Phosphoribosyl-ATP pyrophosphohydrolase (COG0140; EC 3.6.1.31): I6H94_RS09355 (WP_003782412.1, 87 aa)
  1-(5-phospho-beta-D-ribosyl)-ATP + H2O = 1-(5-phospho-beta-D-ribosyl)-5'-AMP + diphosphate + H(+)
- HisI1, Phosphoribosyl-AMP cyclohydrolase (COG0139; EC 3.5.4.19): I6H94_RS09865 (WP_003779535.1, 120 aa)
  1-(5-phospho-beta-D-ribosyl)-5'-AMP + H2O = 1-(5-phospho-beta-D-ribosyl)-5-[(5-phospho-beta-D-ribosylamino)methylideneamino]imidazole-4-carboxamide
- HisA, Phosphoribosylformimino-5-aminoimidazole carboxamide ribonucleotide (ProFAR) isomerase (COG0106; EC 5.3.1.16): I6H94_RS01400 (WP_003785426.1, 250 aa)
  1-(5-phospho-beta-D-ribosyl)-5-[(5-phospho-beta-D-ribosylamino)methylideneamino]imidazole-4-carboxamide = 5-[(5-phospho-1-deoxy-D-ribulos-1-ylimino)methylamino]-1-(5-phospho-beta-D-ribosyl)imidazole-4-carboxamide
- HisF, Imidazole glycerol-phosphate, synthase subunit (COG0107; EC 4.3.2.10): I6H94_RS09885 (WP_003779581.1, 256 aa)
  5-[(5-phospho-1-deoxy-D-ribulos-1-ylimino)methylamino]-1-(5-phospho-beta-D-ribosyl)imidazole-4-carboxamide + L-glutamine = D-erythro-1-(imidazol-4-yl)glycerol 3-phosphate + 5-amino-1-(5-phospho-beta-D-ribosyl)imidazole-4-carboxamide + L-glutamate + H(+)
- HisH, Imidazole glycerol-phosphate synthase, glutamine amidotransferase subunit (COG0118; EC 4.3.2.10): I6H94_RS01405 (WP_003785431.1, 212 aa)
  5-[(5-phospho-1-deoxy-D-ribulos-1-ylimino)methylamino]-1-(5-phospho-beta-D-ribosyl)imidazole-4-carboxamide + L-glutamine = D-erythro-1-(imidazol-4-yl)glycerol 3-phosphate + 5-amino-1-(5-phospho-beta-D-ribosyl)imidazole-4-carboxamide + L-glutamate + H(+)
- HisB2, Imidazole glycerol-phosphate dehydratase (COG0131; EC 4.2.1.19): I6H94_RS01420 (WP_003785423.1, 199 aa)
  D-erythro-1-(imidazol-4-yl)glycerol 3-phosphate = 3-(imidazol-4-yl)-2-oxopropyl phosphate + H2O
- HisD, Histidinol dehydrogenase (COG0141; EC 1.1.1.23): I6H94_RS01470 (WP_003782289.1, 446 aa)
  L-histidinol + 2 NAD(+) + H2O = L-histidine + 2 NADH + 3 H(+)
Not found in this genome: HisB1/GmhB (COG0241), HIS2 (COG1387)
